Regulon: Carubv10026720m.g targets (part 1 of 2)
Species: Capsella rubella
Database: PlantRegMap
Method: promoter motif matches that lie in conserved elements or pass the FunTFBS conservation filter

Targets with a functional binding site (FunTFBS) (516):
Carubv10000025m.g, Carubv10000028m.g, Carubv10000092m.g, Carubv10000155m.g, Carubv10000255m.g, Carubv10000345m.g, Carubv10000358m.g, Carubv10000461m.g, Carubv10000505m.g, Carubv10000534m.g, Carubv10000618m.g, Carubv10000620m.g, Carubv10000622m.g, Carubv10000743m.g, Carubv10000765m.g, Carubv10000773m.g, Carubv10000813m.g, Carubv10000950m.g, Carubv10000967m.g, Carubv10000996m.g, Carubv10001006m.g, Carubv10001104m.g, Carubv10001105m.g, Carubv10001121m.g, Carubv10001143m.g,
Carubv10001230m.g, Carubv10001308m.g, Carubv10001376m.g, Carubv10001470m.g, Carubv10001480m.g, Carubv10001509m.g, Carubv10001559m.g, Carubv10001562m.g, Carubv10001626m.g, Carubv10001633m.g, Carubv10001638m.g, Carubv10001658m.g, Carubv10001663m.g, Carubv10001688m.g, Carubv10001689m.g, Carubv10001795m.g, Carubv10001837m.g, Carubv10001940m.g, Carubv10001962m.g, Carubv10001990m.g, Carubv10002005m.g, Carubv10002115m.g, Carubv10002130m.g, Carubv10002322m.g, Carubv10002337m.g,
Carubv10002375m.g, Carubv10002403m.g, Carubv10002475m.g, Carubv10002483m.g, Carubv10002566m.g, Carubv10002571m.g, Carubv10002611m.g, Carubv10002663m.g, Carubv10002676m.g, Carubv10002748m.g, Carubv10002835m.g, Carubv10002837m.g, Carubv10003093m.g, Carubv10003115m.g, Carubv10003135m.g, Carubv10003224m.g, Carubv10003306m.g, Carubv10003499m.g, Carubv10003542m.g, Carubv10003583m.g, Carubv10003657m.g, Carubv10003715m.g, Carubv10003941m.g, Carubv10003946m.g, Carubv10003964m.g,
Carubv10004000m.g, Carubv10004019m.g, Carubv10004027m.g, Carubv10004035m.g, Carubv10004057m.g, Carubv10004063m.g, Carubv10004137m.g, Carubv10004143m.g, Carubv10004278m.g, Carubv10004538m.g, Carubv10004561m.g, Carubv10004602m.g, Carubv10004740m.g, Carubv10004776m.g, Carubv10004798m.g, Carubv10004814m.g, Carubv10004815m.g, Carubv10004830m.g, Carubv10004986m.g, Carubv10004987m.g, Carubv10005012m.g, Carubv10005035m.g, Carubv10005092m.g, Carubv10005156m.g, Carubv10005198m.g,
Carubv10005241m.g, Carubv10005285m.g, Carubv10005334m.g, Carubv10005355m.g, Carubv10005388m.g, Carubv10005442m.g, Carubv10005467m.g, Carubv10005509m.g, Carubv10005611m.g, Carubv10005634m.g, Carubv10005638m.g, Carubv10005666m.g, Carubv10005674m.g, Carubv10005813m.g, Carubv10005836m.g, Carubv10005842m.g, Carubv10005859m.g, Carubv10006072m.g, Carubv10006088m.g, Carubv10006155m.g, Carubv10006174m.g, Carubv10006294m.g, Carubv10006355m.g, Carubv10006531m.g, Carubv10006574m.g,
Carubv10006815m.g, Carubv10006951m.g, Carubv10007281m.g, Carubv10007431m.g, Carubv10007448m.g, Carubv10007478m.g, Carubv10007644m.g, Carubv10007650m.g, Carubv10007750m.g, Carubv10007850m.g, Carubv10008027m.g, Carubv10008202m.g, Carubv10008239m.g, Carubv10008290m.g, Carubv10008345m.g, Carubv10008360m.g, Carubv10008374m.g, Carubv10008465m.g, Carubv10008466m.g, Carubv10008484m.g, Carubv10008523m.g, Carubv10008567m.g, Carubv10008579m.g, Carubv10008586m.g, Carubv10008613m.g,
Carubv10008629m.g, Carubv10008640m.g, Carubv10008653m.g, Carubv10008750m.g, Carubv10008784m.g, Carubv10008871m.g, Carubv10008900m.g, Carubv10008949m.g, Carubv10009020m.g, Carubv10009023m.g, Carubv10009047m.g, Carubv10009152m.g, Carubv10009178m.g, Carubv10009185m.g, Carubv10009205m.g, Carubv10009251m.g, Carubv10009296m.g, Carubv10009328m.g, Carubv10009356m.g, Carubv10009382m.g, Carubv10009397m.g, Carubv10009462m.g, Carubv10009508m.g, Carubv10009538m.g, Carubv10009540m.g,
Carubv10009617m.g, Carubv10009677m.g, Carubv10009809m.g, Carubv10009844m.g, Carubv10009848m.g, Carubv10009883m.g, Carubv10009905m.g, Carubv10009908m.g, Carubv10009958m.g, Carubv10010104m.g, Carubv10010147m.g, Carubv10010276m.g, Carubv10010313m.g, Carubv10010317m.g, Carubv10010384m.g, Carubv10010472m.g, Carubv10010595m.g, Carubv10010664m.g, Carubv10010707m.g, Carubv10010861m.g, Carubv10010888m.g, Carubv10011081m.g, Carubv10011412m.g, Carubv10011576m.g, Carubv10011663m.g,
Carubv10011707m.g, Carubv10011764m.g, Carubv10011821m.g, Carubv10011824m.g, Carubv10011845m.g, Carubv10011964m.g, Carubv10011975m.g, Carubv10012071m.g, Carubv10012081m.g, Carubv10012227m.g, Carubv10012248m.g, Carubv10012300m.g, Carubv10012498m.g, Carubv10012530m.g, Carubv10012550m.g, Carubv10012791m.g, Carubv10012821m.g, Carubv10012852m.g, Carubv10012910m.g, Carubv10012940m.g, Carubv10012982m.g, Carubv10013024m.g, Carubv10013087m.g, Carubv10013106m.g, Carubv10013135m.g,
Carubv10013153m.g, Carubv10013220m.g, Carubv10013298m.g, Carubv10013334m.g, Carubv10013364m.g, Carubv10013377m.g, Carubv10013432m.g, Carubv10013569m.g, Carubv10013572m.g, Carubv10013598m.g, Carubv10013606m.g, Carubv10013653m.g, Carubv10013715m.g, Carubv10013722m.g, Carubv10013723m.g, Carubv10013788m.g, Carubv10013813m.g, Carubv10013860m.g, Carubv10013890m.g, Carubv10013976m.g, Carubv10014019m.g, Carubv10014029m.g, Carubv10014059m.g, Carubv10014087m.g, Carubv10014093m.g,
Carubv10014100m.g, Carubv10014195m.g, Carubv10014234m.g, Carubv10014250m.g, Carubv10014303m.g, Carubv10014305m.g, Carubv10014457m.g, Carubv10014503m.g, Carubv10014504m.g, Carubv10014515m.g, Carubv10014564m.g, Carubv10014611m.g, Carubv10014703m.g, Carubv10014734m.g, Carubv10014858m.g, Carubv10014868m.g, Carubv10014924m.g, Carubv10014951m.g, Carubv10014961m.g, Carubv10015182m.g, Carubv10015217m.g, Carubv10015237m.g, Carubv10015296m.g, Carubv10015341m.g, Carubv10015373m.g,
Carubv10015637m.g, Carubv10015639m.g, Carubv10015767m.g, Carubv10015868m.g, Carubv10015930m.g, Carubv10015940m.g, Carubv10015969m.g, Carubv10015978m.g, Carubv10016059m.g, Carubv10016067m.g, Carubv10016104m.g, Carubv10016120m.g, Carubv10016202m.g, Carubv10016213m.g, Carubv10016372m.g, Carubv10016377m.g, Carubv10016416m.g, Carubv10016585m.g, Carubv10016613m.g, Carubv10016623m.g, Carubv10016709m.g, Carubv10016813m.g, Carubv10016921m.g, Carubv10016973m.g, Carubv10017111m.g,
Carubv10017120m.g, Carubv10017209m.g, Carubv10017269m.g, Carubv10017304m.g, Carubv10017308m.g, Carubv10017366m.g, Carubv10017469m.g, Carubv10017573m.g, Carubv10017616m.g, Carubv10017642m.g, Carubv10017650m.g, Carubv10017702m.g, Carubv10017714m.g, Carubv10017717m.g, Carubv10017785m.g, Carubv10017813m.g, Carubv10017880m.g, Carubv10017966m.g, Carubv10017968m.g, Carubv10017982m.g, Carubv10018005m.g, Carubv10018068m.g, Carubv10018112m.g, Carubv10018205m.g, Carubv10018277m.g,
Carubv10018295m.g, Carubv10018310m.g, Carubv10018324m.g, Carubv10018409m.g, Carubv10018461m.g, Carubv10018639m.g, Carubv10018706m.g, Carubv10018752m.g, Carubv10018769m.g, Carubv10018785m.g, Carubv10018788m.g, Carubv10018791m.g, Carubv10018805m.g, Carubv10018826m.g, Carubv10018829m.g, Carubv10018839m.g, Carubv10018860m.g, Carubv10019052m.g, Carubv10019063m.g, Carubv10019077m.g, Carubv10019166m.g, Carubv10019228m.g, Carubv10019253m.g, Carubv10019267m.g, Carubv10019309m.g,
Carubv10019334m.g, Carubv10019353m.g, Carubv10019592m.g, Carubv10019655m.g, Carubv10019680m.g, Carubv10019715m.g, Carubv10019745m.g, Carubv10019839m.g, Carubv10019865m.g, Carubv10019884m.g, Carubv10019956m.g, Carubv10020041m.g, Carubv10020107m.g, Carubv10020191m.g, Carubv10020337m.g, Carubv10020354m.g, Carubv10020480m.g, Carubv10020510m.g, Carubv10020551m.g, Carubv10020672m.g, Carubv10020735m.g, Carubv10020765m.g, Carubv10021031m.g, Carubv10021053m.g, Carubv10021076m.g,
Carubv10021085m.g, Carubv10021086m.g, Carubv10021181m.g, Carubv10021210m.g, Carubv10021388m.g, Carubv10021486m.g, Carubv10021487m.g, Carubv10021530m.g, Carubv10021555m.g, Carubv10021619m.g, Carubv10021718m.g, Carubv10021852m.g, Carubv10021908m.g, Carubv10021911m.g, Carubv10021946m.g, Carubv10022112m.g, Carubv10022199m.g, Carubv10022464m.g, Carubv10022488m.g, Carubv10022537m.g, Carubv10022554m.g, Carubv10022595m.g, Carubv10022597m.g, Carubv10022598m.g, Carubv10022611m.g,
Carubv10022623m.g, Carubv10022654m.g, Carubv10022708m.g, Carubv10022777m.g, Carubv10022836m.g, Carubv10022840m.g, Carubv10022844m.g, Carubv10022893m.g, Carubv10022909m.g, Carubv10022970m.g, Carubv10022977m.g, Carubv10023042m.g, Carubv10023054m.g, Carubv10023060m.g, Carubv10023090m.g, Carubv10023107m.g, Carubv10023108m.g, Carubv10023122m.g, Carubv10023145m.g, Carubv10023186m.g, Carubv10023189m.g, Carubv10023224m.g, Carubv10023325m.g, Carubv10023390m.g, Carubv10023434m.g,
Carubv10023474m.g, Carubv10023478m.g, Carubv10023549m.g, Carubv10023606m.g, Carubv10023620m.g, Carubv10023645m.g, Carubv10023668m.g, Carubv10023718m.g, Carubv10023736m.g, Carubv10023822m.g, Carubv10023832m.g, Carubv10023851m.g, Carubv10023891m.g, Carubv10023911m.g, Carubv10023929m.g, Carubv10023935m.g, Carubv10024011m.g, Carubv10024041m.g, Carubv10024042m.g, Carubv10024168m.g, Carubv10024172m.g, Carubv10024184m.g, Carubv10024266m.g, Carubv10024268m.g, Carubv10024323m.g,
Carubv10024355m.g, Carubv10024669m.g, Carubv10024803m.g, Carubv10025041m.g, Carubv10025050m.g, Carubv10025115m.g, Carubv10025172m.g, Carubv10025175m.g, Carubv10025227m.g, Carubv10025278m.g, Carubv10025477m.g, Carubv10025482m.g, Carubv10025561m.g, Carubv10025585m.g, Carubv10025648m.g, Carubv10025715m.g, Carubv10025717m.g, Carubv10025819m.g, Carubv10025866m.g, Carubv10025868m.g, Carubv10025877m.g, Carubv10025891m.g, Carubv10025903m.g, Carubv10025917m.g, Carubv10026036m.g,
Carubv10026056m.g, Carubv10026087m.g, Carubv10026159m.g, Carubv10026214m.g, Carubv10026225m.g, Carubv10026260m.g, Carubv10026310m.g, Carubv10026331m.g, Carubv10026449m.g, Carubv10026478m.g, Carubv10026597m.g, Carubv10026630m.g, Carubv10026718m.g, Carubv10026770m.g, Carubv10026794m.g, Carubv10026808m.g, Carubv10026968m.g, Carubv10027044m.g, Carubv10027128m.g, Carubv10027201m.g, Carubv10027305m.g, Carubv10027360m.g, Carubv10027377m.g, Carubv10027477m.g, Carubv10027516m.g,
Carubv10027577m.g, Carubv10027598m.g, Carubv10027602m.g, Carubv10027700m.g, Carubv10027804m.g, Carubv10027885m.g, Carubv10027914m.g, Carubv10027936m.g, Carubv10027938m.g, Carubv10027985m.g, Carubv10028051m.g, Carubv10028102m.g, Carubv10028137m.g, Carubv10028185m.g, Carubv10028316m.g, Carubv10028418m.g

Targets with a motif in a conserved element (1686):
Carubv10006389m.g, Carubv10012895m.g, Carubv10011481m.g, Carubv10024992m.g, Carubv10023206m.g, Carubv10018492m.g, Carubv10026435m.g, Carubv10004613m.g, Carubv10000978m.g, Carubv10024585m.g, Carubv10015073m.g, Carubv10009735m.g, Carubv10014129m.g, Carubv10003372m.g, Carubv10021893m.g, Carubv10005377m.g, Carubv10007306m.g, Carubv10024248m.g, Carubv10023580m.g, Carubv10007437m.g, Carubv10027070m.g, Carubv10003771m.g, Carubv10006339m.g, Carubv10009246m.g, Carubv10023968m.g,
Carubv10008666m.g, Carubv10023797m.g, Carubv10014167m.g, Carubv10013211m.g, Carubv10016706m.g, Carubv10022514m.g, Carubv10005455m.g, Carubv10010111m.g, Carubv10018348m.g, Carubv10002884m.g, Carubv10003239m.g, Carubv10025671m.g, Carubv10014277m.g, Carubv10008994m.g, Carubv10016802m.g, Carubv10013901m.g, Carubv10025746m.g, Carubv10021944m.g, Carubv10019901m.g, Carubv10017786m.g, Carubv10019989m.g, Carubv10022609m.g, Carubv10003812m.g, Carubv10014883m.g, Carubv10012072m.g,
Carubv10017931m.g, Carubv10019769m.g, Carubv10012515m.g, Carubv10003973m.g, Carubv10008557m.g, Carubv10005160m.g, Carubv10001076m.g, Carubv10021686m.g, Carubv10000735m.g, Carubv10019493m.g, Carubv10012041m.g, Carubv10024326m.g, Carubv10027842m.g, Carubv10009366m.g, Carubv10010125m.g, Carubv10021716m.g, Carubv10009849m.g, Carubv10007527m.g, Carubv10002877m.g, Carubv10005860m.g, Carubv10014925m.g, Carubv10016897m.g, Carubv10019131m.g, Carubv10028502m.g, Carubv10005168m.g,
Carubv10016025m.g, Carubv10020610m.g, Carubv10023617m.g, Carubv10023536m.g, Carubv10006539m.g, Carubv10000017m.g, Carubv10000337m.g, Carubv10023391m.g, Carubv10008145m.g, Carubv10011190m.g, Carubv10012624m.g, Carubv10012411m.g, Carubv10024367m.g, Carubv10012086m.g, Carubv10012979m.g, Carubv10020597m.g, Carubv10008983m.g, Carubv10012836m.g, Carubv10010896m.g, Carubv10018010m.g, Carubv10022002m.g, Carubv10001691m.g, Carubv10026607m.g, Carubv10011859m.g, Carubv10006696m.g,
Carubv10016015m.g, Carubv10011846m.g, Carubv10018497m.g, Carubv10021641m.g, Carubv10009381m.g, Carubv10006330m.g, Carubv10016483m.g, Carubv10004800m.g, Carubv10017385m.g, Carubv10018389m.g, Carubv10011429m.g, Carubv10001489m.g, Carubv10025443m.g, Carubv10020675m.g, Carubv10002719m.g, Carubv10022458m.g, Carubv10006048m.g, Carubv10007450m.g, Carubv10028433m.g, Carubv10027763m.g, Carubv10025092m.g, Carubv10005325m.g, Carubv10027519m.g, Carubv10015302m.g, Carubv10017470m.g,
Carubv10017344m.g, Carubv10023675m.g, Carubv10005675m.g, Carubv10019483m.g, Carubv10013468m.g, Carubv10006803m.g, Carubv10014043m.g, Carubv10003090m.g, Carubv10007122m.g, Carubv10022758m.g, Carubv10010835m.g, Carubv10003990m.g, Carubv10014320m.g, Carubv10006394m.g, Carubv10002699m.g, Carubv10027389m.g, Carubv10013149m.g, Carubv10014226m.g, Carubv10011995m.g, Carubv10008469m.g, Carubv10015995m.g, Carubv10009751m.g, Carubv10020285m.g, Carubv10005741m.g, Carubv10013095m.g,
Carubv10009476m.g, Carubv10016794m.g, Carubv10007123m.g, Carubv10010359m.g, Carubv10005687m.g, Carubv10023793m.g, Carubv10003476m.g, Carubv10006104m.g, Carubv10021912m.g, Carubv10020274m.g, Carubv10020037m.g, Carubv10016900m.g, Carubv10026107m.g, Carubv10012357m.g, Carubv10008062m.g, Carubv10026892m.g, Carubv10002659m.g, Carubv10022847m.g, Carubv10010090m.g, Carubv10008207m.g, Carubv10010699m.g, Carubv10006239m.g, Carubv10007382m.g, Carubv10006314m.g, Carubv10017190m.g,
Carubv10005090m.g, Carubv10024840m.g, Carubv10020616m.g, Carubv10008799m.g, Carubv10022866m.g, Carubv10005127m.g, Carubv10022312m.g, Carubv10023498m.g, Carubv10018698m.g, Carubv10019821m.g, Carubv10006580m.g, Carubv10026816m.g, Carubv10002902m.g, Carubv10002018m.g, Carubv10009978m.g, Carubv10012250m.g, Carubv10016946m.g, Carubv10013102m.g, Carubv10003918m.g, Carubv10016855m.g, Carubv10026710m.g, Carubv10025149m.g, Carubv10006690m.g, Carubv10014078m.g, Carubv10022797m.g,
Carubv10005023m.g, Carubv10013989m.g, Carubv10013401m.g, Carubv10013611m.g, Carubv10023623m.g, Carubv10010057m.g, Carubv10002925m.g, Carubv10004006m.g, Carubv10014550m.g, Carubv10025857m.g, Carubv10001220m.g, Carubv10024708m.g, Carubv10013850m.g, Carubv10004840m.g, Carubv10009673m.g, Carubv10017436m.g, Carubv10008073m.g, Carubv10008741m.g, Carubv10005210m.g, Carubv10028655m.g, Carubv10013116m.g, Carubv10007174m.g, Carubv10016192m.g, Carubv10000516m.g, Carubv10009043m.g,
Carubv10015887m.g, Carubv10013369m.g, Carubv10024300m.g, Carubv10014172m.g, Carubv10013235m.g, Carubv10004539m.g, Carubv10008846m.g, Carubv10022229m.g, Carubv10025770m.g, Carubv10008561m.g, Carubv10016476m.g, Carubv10008628m.g, Carubv10011191m.g, Carubv10027393m.g, Carubv10021415m.g, Carubv10018949m.g, Carubv10026181m.g, Carubv10003828m.g, Carubv10018344m.g, Carubv10007058m.g, Carubv10005062m.g, Carubv10016225m.g, Carubv10008687m.g, Carubv10005985m.g, Carubv10008929m.g,
Carubv10015610m.g, Carubv10021924m.g, Carubv10007276m.g, Carubv10002506m.g, Carubv10020836m.g, Carubv10001013m.g, Carubv10011350m.g, Carubv10023232m.g, Carubv10001831m.g, Carubv10009518m.g, Carubv10025612m.g, Carubv10017428m.g, Carubv10024292m.g, Carubv10010562m.g, Carubv10013585m.g, Carubv10028367m.g, Carubv10022711m.g, Carubv10017582m.g, Carubv10010915m.g, Carubv10014143m.g, Carubv10002601m.g, Carubv10012974m.g, Carubv10018399m.g, Carubv10024753m.g, Carubv10002612m.g,
Carubv10028475m.g, Carubv10012524m.g, Carubv10023563m.g, Carubv10019043m.g, Carubv10003483m.g, Carubv10000983m.g, Carubv10009289m.g, Carubv10013543m.g, Carubv10016038m.g, Carubv10017341m.g, Carubv10009032m.g, Carubv10024084m.g, Carubv10015369m.g, Carubv10006156m.g, Carubv10025935m.g, Carubv10026619m.g, Carubv10021873m.g, Carubv10001575m.g, Carubv10011109m.g, Carubv10021345m.g, Carubv10009142m.g, Carubv10013250m.g, Carubv10000375m.g, Carubv10005038m.g, Carubv10020203m.g,
Carubv10027221m.g, Carubv10005093m.g, Carubv10008890m.g, Carubv10006681m.g, Carubv10013317m.g, Carubv10006953m.g, Carubv10023635m.g, Carubv10026340m.g, Carubv10019802m.g, Carubv10012089m.g, Carubv10025584m.g, Carubv10012605m.g, Carubv10006808m.g, Carubv10021541m.g, Carubv10025072m.g, Carubv10021175m.g, Carubv10019648m.g, Carubv10023918m.g, Carubv10008692m.g, Carubv10019137m.g, Carubv10005423m.g, Carubv10002632m.g, Carubv10023465m.g, Carubv10014928m.g, Carubv10016961m.g,
Carubv10002857m.g, Carubv10024832m.g, Carubv10007769m.g, Carubv10006665m.g, Carubv10004111m.g, Carubv10008813m.g, Carubv10025833m.g, Carubv10013253m.g, Carubv10017307m.g, Carubv10004007m.g, Carubv10007294m.g, Carubv10016861m.g, Carubv10014538m.g, Carubv10012274m.g, Carubv10007229m.g, Carubv10024579m.g, Carubv10000881m.g, Carubv10020674m.g, Carubv10026247m.g, Carubv10004514m.g, Carubv10013128m.g, Carubv10012625m.g, Carubv10007405m.g, Carubv10005257m.g, Carubv10024975m.g,
Carubv10007617m.g, Carubv10001382m.g, Carubv10015215m.g, Carubv10012792m.g, Carubv10008734m.g, Carubv10021691m.g, Carubv10014418m.g, Carubv10012134m.g, Carubv10015027m.g, Carubv10016224m.g, Carubv10017604m.g, Carubv10003471m.g, Carubv10027333m.g, Carubv10025381m.g, Carubv10023630m.g, Carubv10022158m.g, Carubv10020748m.g, Carubv10013579m.g, Carubv10013616m.g, Carubv10024214m.g, Carubv10016748m.g, Carubv10006420m.g, Carubv10020477m.g, Carubv10005699m.g, Carubv10027769m.g,
Carubv10012166m.g, Carubv10010302m.g, Carubv10016754m.g, Carubv10004240m.g, Carubv10025485m.g, Carubv10010842m.g, Carubv10022455m.g, Carubv10017099m.g, Carubv10028389m.g, Carubv10027152m.g, Carubv10019163m.g, Carubv10014825m.g, Carubv10000576m.g, Carubv10000494m.g, Carubv10025821m.g, Carubv10014190m.g, Carubv10000384m.g, Carubv10012046m.g, Carubv10008591m.g, Carubv10008536m.g, Carubv10001438m.g, Carubv10000139m.g, Carubv10011970m.g, Carubv10003214m.g, Carubv10012838m.g,
Carubv10009957m.g, Carubv10004349m.g, Carubv10001090m.g, Carubv10006179m.g, Carubv10026480m.g, Carubv10005949m.g, Carubv10003592m.g, Carubv10011065m.g, Carubv10014577m.g, Carubv10025307m.g, Carubv10014451m.g, Carubv10026690m.g, Carubv10005109m.g, Carubv10008298m.g, Carubv10028286m.g, Carubv10014888m.g, Carubv10009806m.g, Carubv10019510m.g, Carubv10011354m.g, Carubv10025939m.g, Carubv10005361m.g, Carubv10000509m.g, Carubv10002027m.g, Carubv10017817m.g, Carubv10026620m.g,
Carubv10022207m.g, Carubv10002490m.g, Carubv10015364m.g, Carubv10014969m.g, Carubv10007621m.g, Carubv10012024m.g, Carubv10012141m.g, Carubv10001195m.g, Carubv10017126m.g, Carubv10005790m.g, Carubv10022220m.g, Carubv10022827m.g, Carubv10005110m.g, Carubv10006274m.g, Carubv10006588m.g, Carubv10019833m.g, Carubv10016632m.g, Carubv10001284m.g, Carubv10018289m.g, Carubv10014115m.g, Carubv10008160m.g, Carubv10007140m.g, Carubv10024002m.g, Carubv10019512m.g, Carubv10018997m.g,
Carubv10015226m.g, Carubv10025182m.g, Carubv10008485m.g, Carubv10008685m.g, Carubv10018364m.g, Carubv10010984m.g, Carubv10009823m.g, Carubv10019988m.g, Carubv10015052m.g, Carubv10009797m.g, Carubv10011057m.g, Carubv10003626m.g, Carubv10018465m.g, Carubv10015456m.g, Carubv10013748m.g, Carubv10025376m.g, Carubv10012904m.g, Carubv10022432m.g, Carubv10014760m.g, Carubv10017115m.g, Carubv10022203m.g, Carubv10002408m.g, Carubv10019812m.g, Carubv10011340m.g, Carubv10017063m.g,
Carubv10006410m.g, Carubv10000839m.g, Carubv10002205m.g, Carubv10021561m.g, Carubv10018060m.g, Carubv10025912m.g, Carubv10012136m.g, Carubv10000674m.g, Carubv10009808m.g, Carubv10000706m.g, Carubv10019533m.g, Carubv10022303m.g, Carubv10026021m.g, Carubv10015607m.g, Carubv10015756m.g, Carubv10015668m.g, Carubv10021099m.g, Carubv10004581m.g, Carubv10010882m.g, Carubv10010349m.g, Carubv10027355m.g, Carubv10022444m.g, Carubv10000019m.g, Carubv10024876m.g, Carubv10019617m.g,
Carubv10016002m.g, Carubv10006518m.g, Carubv10019599m.g, Carubv10006257m.g, Carubv10026826m.g, Carubv10009479m.g, Carubv10002415m.g, Carubv10016810m.g, Carubv10017267m.g, Carubv10009227m.g, Carubv10007377m.g, Carubv10018326m.g, Carubv10010577m.g, Carubv10019513m.g, Carubv10001000m.g, Carubv10001139m.g, Carubv10024895m.g, Carubv10018262m.g, Carubv10002367m.g, Carubv10026963m.g, Carubv10015448m.g, Carubv10017566m.g, Carubv10004932m.g, Carubv10013993m.g, Carubv10020831m.g,
Carubv10001318m.g, Carubv10007502m.g, Carubv10008644m.g, Carubv10004305m.g, Carubv10023204m.g, Carubv10025124m.g, Carubv10028193m.g, Carubv10012483m.g, Carubv10022511m.g, Carubv10013009m.g, Carubv10000774m.g, Carubv10024826m.g, Carubv10011566m.g, Carubv10026452m.g, Carubv10009491m.g, Carubv10001213m.g, Carubv10012651m.g, Carubv10028608m.g, Carubv10014836m.g, Carubv10025445m.g, Carubv10020657m.g, Carubv10004644m.g, Carubv10013535m.g, Carubv10028453m.g, Carubv10012336m.g,
Carubv10020749m.g, Carubv10022495m.g, Carubv10020187m.g, Carubv10016569m.g, Carubv10021529m.g, Carubv10022235m.g, Carubv10009095m.g, Carubv10000741m.g, Carubv10008235m.g, Carubv10026012m.g, Carubv10000388m.g, Carubv10023187m.g, Carubv10012803m.g, Carubv10021404m.g, Carubv10000272m.g, Carubv10006542m.g, Carubv10016443m.g, Carubv10015752m.g, Carubv10012262m.g, Carubv10013454m.g, Carubv10011519m.g, Carubv10025638m.g, Carubv10006898m.g, Carubv10007004m.g, Carubv10008487m.g,
Carubv10007361m.g, Carubv10007498m.g, Carubv10013302m.g, Carubv10020807m.g, Carubv10024396m.g, Carubv10010557m.g, Carubv10023015m.g, Carubv10004141m.g, Carubv10001880m.g, Carubv10015597m.g, Carubv10010675m.g, Carubv10013852m.g, Carubv10009703m.g, Carubv10006234m.g, Carubv10002620m.g, Carubv10005033m.g, Carubv10005987m.g, Carubv10007808m.g, Carubv10023418m.g, Carubv10013335m.g, Carubv10012816m.g, Carubv10016588m.g, Carubv10000099m.g, Carubv10009612m.g, Carubv10017542m.g
